Cytoskeleton organisation > nuclear dynamics > nuclear shape determination > lamin-like protein (CRWN)
Carica papaya, MapMan bin assignment (PLAZA 5.0)

Identifier: 20.4.3.1
Parent bin: Cytoskeleton organisation > nuclear dynamics > nuclear shape determination

Genes assigned to this bin (2):
- Cpa.g.sc1.235
- Cpa.g.sc179.33
